Organism: Hermetia illucens. Proteins placed by automatic annotation (unreviewed entries).

Member: prostaglandin-E synthase (EC 5.3.99.3). Genes: HERILL_LOCUS4798 (A0A7R8YRN5)
  prostaglandin H2 = prostaglandin E2 [RHEA:12893]
  prostaglandin H2 = (12S)-hydroxy-(5Z,8E,10E)-heptadecatrienoate + malonaldehyde [RHEA:48644]

Pathway: prostaglandin biosynthesis (lipid metabolism) in Hermetia illucens.
